Heparin biosynthesis in Cariama cristata

Class: Glycan metabolism. Proteins placed by automatic annotation (unreviewed entries).

Member: heparosan-N-sulfate-glucuronate 5-epimerase (EC 5.1.3.17). Genes: N322_08978 (A0A091LZE9)
  [heparosan-N-sulfate](n) = [heparan-N-sulfate](n) [RHEA:20197]
Member: [heparan sulfate]-glucosamine N-sulfotransferase (EC 2.8.2.8). Genes: N322_03735 (A0A091M842)
  alpha-D-glucosaminyl-[heparan sulfate](n) + 3'-phosphoadenylyl sulfate = N-sulfo-alpha-D-glucosaminyl-[heparan sulfate](n) + adenosine 3',5'-bisphosphate + 2 H(+) [RHEA:21980]
Other members. Genes: N322_13513 (A0A091LR91), N322_00982 (A0A091MDF0), N322_10184 (A0A091MHB2)
